Fructose and mannose metabolism - Elaeis guineensis (African oil palm)
KEGG pathway egu00051
Organism: Elaeis guineensis (African oil palm) (Eukaryotes > Plants > Monocots > Palm family)
The steps and any description are KEGG's general ones. This genome's genes are matched to them by orthology.
Class: Metabolism > Carbohydrate metabolism

[GDP-Man biosynthesis, Man => GDP-Man (module M01015, complete in this genome)]
1) D-Mannose => D-Mannose 6-phosphate. ATP + D-Mannose <=> ADP + D-Mannose 6-phosphate (R01326, EC 2.7.1.1). Catalysed by hexokinase: 105040386, 105040520, 105044145, 105045358, 105047281, 105057669, 105060091, 140857098.
2) D-Mannose 6-phosphate <=> D-Mannose 1-phosphate (R01818, EC 5.4.2.8). Catalysed by phosphomannomutase: 105054912.
3) D-Mannose 1-phosphate => GDP-mannose. GTP + D-Mannose 1-phosphate <=> Diphosphate + GDP-mannose (R00885, EC 2.7.7.13). Catalysed by mannose-1-phosphate guanylyltransferase: 105033234, 105046356, 105052174, 105056151, 105059585, 140851785.

[GDP-L-Fuc biosynthesis, GDP-Man => GDP-L-Fuc (module M01016, complete in this genome)]
1) GDP-mannose => GDP-4-dehydro-6-deoxy-D-mannose. GDP-mannose <=> GDP-4-dehydro-6-deoxy-D-mannose + H2O (R00888, EC 4.2.1.47). Catalysed by GDPmannose 4,6-dehydratase: 105054659, 105059412.
2) GDP-4-dehydro-6-deoxy-D-mannose => GDP-L-fucose. GDP-L-fucose + NADP+ <=> GDP-4-dehydro-6-deoxy-D-mannose + NADPH + H+ (R05692, EC 1.1.1.271). Catalysed by GDP-L-fucose synthase: 105031979, 105031980, 105049885.

[Further reactions]
  D-Fructose 6-phosphate <=> D-Mannose 6-phosphate. D-Mannose 6-phosphate <=> D-Fructose 6-phosphate (R00772, EC 5.3.1.8). Catalysed by mannose-6-phosphate isomerase: 105041232, 105048424.
  D-Fructose => D-Fructose 6-phosphate. ATP + D-Fructose <=> ADP + D-Fructose 6-phosphate (R00760, EC 2.7.1.1, 2.7.1.4). Catalysed by hexokinase: 105040386, 105040520, 105044145, 105045358, 105047281, 105057669, 105060091, 140857098; fructokinase: 105034299, 105034592, 105043531, 105049809, 105051457, 105053244.
  D-Fructose 6-phosphate => D-Fructose 1,6-bisphosphate. ATP + D-Fructose 6-phosphate <=> ADP + D-Fructose 1,6-bisphosphate (R00756, EC 2.7.1.11). Catalysed by 6-phosphofructokinase 1: 105040103, 105040501, 105041408, 105041727, 105047293, 105048019, 105049935, 105058322, 105060774.
  D-Fructose 1,6-bisphosphate => D-Fructose 6-phosphate. D-Fructose 1,6-bisphosphate + H2O <=> D-Fructose 6-phosphate + Orthophosphate (R00762, EC 3.1.3.11). Catalysed by fructose-1,6-bisphosphatase I: 105035321, 105038009, 105049443, 105059908.
  D-Fructose 6-phosphate <=> D-Fructose 1,6-bisphosphate. Diphosphate + D-Fructose 6-phosphate <=> Orthophosphate + D-Fructose 1,6-bisphosphate (R00764, EC 2.7.1.90). Catalysed by diphosphate-dependent phosphofructokinase: 105039111, 105039431, 105049380, 105050075, 105052862, 105055023.
  D-Fructose 1,6-bisphosphate <=> D-Glyceraldehyde 3-phosphate. D-Fructose 1,6-bisphosphate <=> Glycerone phosphate + D-Glyceraldehyde 3-phosphate (R01068, EC 4.1.2.13). Catalysed by fructose-bisphosphate aldolase, class I: 105038211, 105038393, 105041129, 105043516, 105048474, 105049575, 105050625, 105051883, 105052993, 105059022, 105060505, 114914457, 140859646.
  D-Glyceraldehyde 3-phosphate <=> Glycerone phosphate (R01015, EC 5.3.1.1). Catalysed by triosephosphate isomerase (TIM): 105044400, 105045658, 105055051, 105056934, 105059611.
  beta-D-Fructose 2,6-bisphosphate => D-Fructose 6-phosphate. beta-D-Fructose 2,6-bisphosphate + H2O <=> D-Fructose 6-phosphate + Orthophosphate (R00763, EC 3.1.3.46). Catalysed by 6-phosphofructo-2-kinase / fructose-2,6-biphosphatase 3: 105044561.
  D-Fructose 1-phosphate <=> Glycerone phosphate + D-Glyceraldehyde (R02568, EC 4.1.2.13). Catalysed by fructose-bisphosphate aldolase, class I: 105038211, 105038393, 105041129, 105043516, 105048474, 105049575, 105050625, 105051883, 105052993, 105059022, 105060505, 114914457, 140859646.
  beta-D-Fructose 2,6-bisphosphate => beta-D-Fructose 6-phosphate. beta-D-Fructose 2,6-bisphosphate + H2O <=> beta-D-Fructose 6-phosphate + Orthophosphate (R02731, EC 3.1.3.46). Catalysed by 6-phosphofructo-2-kinase / fructose-2,6-biphosphatase 3: 105044561.
  1,4-beta-D-Mannan => D-Mannose. 1,4-beta-D-Mannan + (n-1) H2O <=> n D-Mannose (R01332, EC 3.2.1.78). Catalysed by mannan endo-1,4-beta-mannosidase: 105037362, 105037597, 105037847, 105038959, 105040138, 105040152, 105040553, 105040870, 105044844, 105046004, 105047181, 105048497, 105050000, 105060944, 140853349.
  ADP-mannose => D-Mannose 1-phosphate. ADP-mannose + H2O <=> AMP + D-Mannose 1-phosphate (R02677, EC 3.6.1.21). Catalysed by ADP-sugar diphosphatase: 105054694.
  D-Sorbitol <=> D-Fructose. D-Sorbitol + NAD+ <=> D-Fructose + NADH + H+ (R00875, EC 1.1.1.14). Catalysed by L-iditol 2-dehydrogenase: 105034274, 105047077, 105059340, 105059341, 140858491.
  alpha-D-Glucose <=> D-Fructose (R00878, EC 5.3.1.5). Catalysed by xylose isomerase: 105057722.

[Modules complete in this genome]
  Ascorbate biosynthesis, plants, fructose-6P => ascorbate (M00114)
  GDP-L-Fuc biosynthesis, GDP-Man => GDP-L-Fuc (M01016)
  GDP-Man biosynthesis, Man => GDP-Man (M01015)
  GDP-Man biosynthesis, Fru-6P => GDP-Man (M01000)
